EMBL GEMs Clostridium merdae Marseille P2953: Histidine metabolism
Organism: Clostridium merdae Marseille P2953
14 reactions and 15 genes.
The model file names no subsystems; reactions are grouped by the subsystem or pathway that their identifiers have in BiGG, VMH, KEGG or MetaCyc, so a group may be only a fragment of its pathway.

reaction | equation | compartment | EC | gene rule | PMID
N-Formyl-L-glutamate amidohydrolase | H2O + N-Formyl-L-glutamate => Formate + L-Glutamate + 2 H+ | cytosol | 3.5.1.68 | - | -
Histidinol-phosphate transaminase | L-Glutamate + 3-(Imidazol-4-yl)-2-oxopropyl phosphate => 2-Oxoglutarate + L-Histidinol phosphate | cytosol | 2.6.1.9 | WP_085833286.1 | -
Histidinol-phosphatase | H2O + L-Histidinol phosphate => L-Histidinol + Phosphate | cytosol | 3.1.3.15 | WP_085833287.1 or WP_085834334.1 | -
Histidinol dehydrogenase | H2O + L-Histidinol + 2 Nicotinamide adenine dinucleotide => 3 H+ + L-Histidine + 2 Nicotinamide adenine dinucleotide - reduced | cytosol | 1.1.1.23 | WP_085833285.1 | -
Histidase r | L-Histidine => Ammonium + Urocanate | cytosol | 4.3.1.3 | WP_085833071.1 | -
Urocanase | H2O + Urocanate => 4-Imidazolone-5-propanoate | cytosol | 4.2.1.49 | WP_085833064.1 | -
Imidazolonepropionase | H2O + 4-Imidazolone-5-propanoate => H+ + N-Formimidoyl-L-glutamate | cytosol | 3.5.2.7 | WP_085832970.1 or WP_085833063.1 | -
Phosphoribosylpyrophosphate synthetase | ATP + Alpha-D-Ribose 5-phosphate <=> AMP + H+ + 5-Phospho-alpha-D-ribose 1-diphosphate | cytosol | 2.7.6.1 | WP_085834280.1 | -
ATP phosphoribosyltransferase | ATP + 5-Phospho-alpha-D-ribose 1-diphosphate => Diphosphate + 1-(5-Phosphoribosyl)-ATP | cytosol | 2.4.2.17 | WP_085833284.1 | -
Phosphoribosyl-ATP pyrophosphatase | H2O + 1-(5-Phosphoribosyl)-ATP => H+ + Diphosphate + 1-(5-Phosphoribosyl)-AMP | cytosol | 3.6.1.31 | WP_085833290.1 | -
Phosphoribosyl-AMP cyclohydrolase | H2O + 1-(5-Phosphoribosyl)-AMP => 1-(5-Phosphoribosyl)-5-[(5-phosphoribosylamino)methylideneamino]imidazole-4-carboxamide | cytosol | 3.5.4.19 | WP_085833289.1 | -
1-(5-phosphoribosyl)-5-[(5-phosphoribosylamino)methylideneamino)imidazole-4-carboxamide isomerase | 1-(5-Phosphoribosyl)-5-[(5-phosphoribosylamino)methylideneamino]imidazole-4-carboxamide <=> 5-[(5-phospho-1-deoxyribulos-1-ylamino)methylideneamino]-1-(5-phosphoribosyl)imidazole-4-carboxamide | cytosol | 5.3.1.16 | WP_085833288.1 | -
Imidazole-glycerol-3-phosphate synthase | L-Glutamine + 5-[(5-phospho-1-deoxyribulos-1-ylamino)methylideneamino]-1-(5-phosphoribosyl)imidazole-4-carboxamide => 5-Amino-1-(5-Phospho-D-ribosyl)imidazole-4-carboxamide + D-erythro-1-(Imidazol-4-yl)glycerol 3-phosphate + L-Glutamate + H+ | cytosol | 4.1.3.- | WP_085833433.1 and WP_085833434.1 | -
Imidazoleglycerol-phosphate dehydratase | D-erythro-1-(Imidazol-4-yl)glycerol 3-phosphate => H2O + 3-(Imidazol-4-yl)-2-oxopropyl phosphate | cytosol | 4.2.1.19 | WP_085833287.1 | -

Genes: WP_085833284.1, WP_085833071.1, WP_085833285.1, WP_085833287.1, WP_085834334.1, WP_085833286.1, WP_085833433.1, WP_085833434.1, WP_085832970.1, WP_085833063.1, WP_085833289.1, WP_085833290.1, WP_085833288.1, WP_085834280.1, WP_085833064.1